A KEGG organism pathway
Organism: Candidatus Nitrospira allomarina (Prokaryotes > Bacteria > Nitrospirota > Nitrospira)
Projected from a reference pathway through KEGG orthologs, so not all of it need apply to this organism.

Reaction sequence 1 (genes listed for only part of it):
Step 1: Acetyl-CoA + Oxaloacetate <=> Citrate. Citrate + CoA <=> Acetyl-CoA + H2O + Oxaloacetate (R00351, EC 2.3.3.1, 2.3.3.5). Catalysed by citrate synthase: PP769_13880, PP769_17875.
Step 2: Citrate <=> cis-Aconitate. Citrate <=> cis-Aconitate + H2O (R01325, EC 4.2.1.3). Catalysed by aconitate hydratase: PP769_02530.
Step 3: cis-Aconitate <=> Isocitrate. Isocitrate <=> cis-Aconitate + H2O (R01900, EC 4.2.1.3). Catalysed by aconitate hydratase: PP769_02530.
Step 4: Isocitrate => Glyoxylate. Reaction R00479. No gene is listed for this step.
Step 5: Acetyl-CoA + Glyoxylate => (S)-Malate. Reaction R00472 or R00473 then R10612. No gene is listed for this step.
Step 6: (S)-Malate <=> Oxaloacetate. (S)-Malate + NAD+ <=> Oxaloacetate + NADH + H+ (R00342, EC 1.1.1.37). Catalysed by malate dehydrogenase: mdh (PP769_01365).

Further reactions:
  Acetyl-CoA => Acetoacetyl-CoA. 2 Acetyl-CoA <=> CoA + Acetoacetyl-CoA (R00238, EC 2.3.1.9). Catalysed by acetyl-CoA C-acetyltransferase: PP769_13795, PP769_13820.
  (R)-Methylmalonyl-CoA <=> Succinyl-CoA (R00833, EC 5.4.99.2). Catalysed by methylmalonyl-CoA mutase, N-terminal domain: PP769_13810.
  2-Phosphoglycolate => Glycolate. 2-Phosphoglycolate + H2O <=> Glycolate + Orthophosphate (R01334, EC 3.1.3.18). Catalysed by phosphoglycolate phosphatase: PP769_02650.
  Hydrogen peroxide => Oxygen. 2 Hydrogen peroxide <=> Oxygen + 2 H2O (R00009, EC 1.11.1.6). Catalysed by catalase: PP769_11555.
  Glycine => L-Serine. 5,10-Methylenetetrahydrofolate + Glycine + H2O <=> Tetrahydrofolate + L-Serine (R00945, EC 2.1.2.1). Catalysed by glycine hydroxymethyltransferase: PP769_10600.
  Hydroxypyruvate => D-Glycerate. D-Glycerate + NAD+ <=> Hydroxypyruvate + NADH + H+ (R01388, EC 1.1.1.26). Catalysed by glyoxylate reductase: PP769_08285.
  Glycine => Ammonia. Glycine + Tetrahydrofolate + NAD+ <=> 5,10-Methylenetetrahydrofolate + Ammonia + CO2 + NADH + H+ (R01221, EC 1.4.1.27). Catalysed by glycine cleavage system P protein (glycine dehydrogenase): gcvP (PP769_03155); dihydrolipoyl dehydrogenase: lpdA (PP769_15565); glycine cleavage system T protein (aminomethyltransferase): gcvT (PP769_03210); glycine cleavage system H protein: gcvH (PP769_15570).
  Glycolate <=> Glyoxylate. Glycolate + NAD+ <=> Glyoxylate + NADH + H+ (R00717, EC 1.1.1.26). Catalysed by glyoxylate reductase: PP769_08285.
  L-Glutamate => L-Glutamine. ATP + L-Glutamate + Ammonia <=> ADP + Orthophosphate + L-Glutamine (R00253, EC 6.3.1.2). Catalysed by glutamine synthetase: glnA (PP769_15400).
  D-Glycerate => 2-Phospho-D-glycerate. D-Glycerate + ATP <=> 2-Phospho-D-glycerate + ADP (R08572, EC 2.7.1.165). Catalysed by glycerate 2-kinase: PP769_01690.
  Acetate => Acetyl-CoA. ATP + Acetate + CoA <=> AMP + Diphosphate + Acetyl-CoA (R00235, EC 6.2.1.1). Catalysed by acetyl-CoA synthetase: acs (PP769_14760).
  N-Formylderivatives => Formate. L-Formylkynurenine + H2O <=> Formate + L-Kynurenine (R01959, EC 3.5.1.9). Catalysed by arylformamidase: PP769_11445.

Name of this pathway: Glyoxylate and dicarboxylate metabolism - Candidatus Nitrospira allomarina
KEGG pathway nall00630
Class: Metabolism > Carbohydrate metabolism

Modules complete in this genome:
  Glycine cleavage system (M00621)
